# RNA biosynthesis > RNA polymerase II-dependent transcription > transcription initiation > TFIIe basal transcription factor heterodimer > subunit alpha

Organism: Triticum aestivum
Source: MapMan bin assignment (PLAZA 5.0)

Genes assigned to this bin (6):
- LOC123063592 (general transcription factor IIE subunit 1)
- LOC123072736 (general transcription factor IIE subunit 1)
- LOC123080912 (general transcription factor IIE subunit 1)
- LOC123157664 (general transcription factor IIE subunit 1)
- TraesCS7A03G0362800
- TraesCS7D03G0349200

Identifier: 15.3.3.3.1
Parent bin: RNA biosynthesis > RNA polymerase II-dependent transcription > transcription initiation > TFIIe basal transcription factor heterodimer
